Glycerolipid metabolism - Mesorhizobium ciceri biovar biserrulae
KEGG pathway mci00561
Organism: Mesorhizobium ciceri biovar biserrulae (Prokaryotes > Bacteria > Alphaproteobacteria > Mesorhizobium)
Genes are placed on KEGG's reference pathway by orthology. The organism may not use every step.
Class: Metabolism > Lipid metabolism

## Reactions
  1-Acyl-sn-glycerol 3-phosphate => Phosphatidate. Phosphatidate + CoA <=> 1-Acyl-sn-glycerol 3-phosphate + Acyl-CoA (R02241, EC 2.3.1.51). Catalysed by 1-acyl-sn-glycerol-3-phosphate acyltransferase: Mesci_1544.
  Glycerol => sn-Glycerol 3-phosphate. ATP + Glycerol <=> ADP + sn-Glycerol 3-phosphate (R00847, EC 2.7.1.30). Catalysed by glycerol kinase: Mesci_4028.
  Acyl phosphate + sn-Glycerol 3-phosphate => 1-Acyl-sn-glycerol 3-phosphate. Acyl phosphate + sn-Glycerol 3-phosphate <=> 1-Acyl-sn-glycerol 3-phosphate + Orthophosphate (R12241, EC 2.3.1.275). Catalysed by acyl phosphate:glycerol-3-phosphate acyltransferase: Mesci_3703, Mesci_4017.
  1,2-Diacyl-sn-glycerol => Phosphatidate. ATP + 1,2-Diacyl-sn-glycerol <=> ADP + Phosphatidate (R02240, EC 2.7.1.107). Catalysed by diacylglycerol kinase (ATP): Mesci_4124.
  Digalactosyl-diacylglycerol => 1,2-Diacyl-3-beta-D-galactosyl-sn-glycerol. Digalactosyl-diacylglycerol + H2O <=> 1,2-Diacyl-3-beta-D-galactosyl-sn-glycerol + D-Galactose (R04470, EC 3.2.1.22). Catalysed by alpha-galactosidase: Mesci_2357, Mesci_2362.
  1,2-Diacyl-sn-glycerol => 1,2-Diacyl-3-alpha-D-glucosyl-sn-glycerol. UDP-glucose + 1,2-Diacyl-sn-glycerol <=> UDP + 1,2-Diacyl-3-alpha-D-glucosyl-sn-glycerol (R10850, EC 2.4.1.337). Catalysed by 1,2-diacylglycerol 3-alpha-glucosyltransferase/glucuronosyltransferase: Mesci_2173.
  Glycerone => Glycerone phosphate. ATP + Glycerone <=> ADP + Glycerone phosphate (R01011, EC 2.7.1.29). Catalysed by glycerone kinase: Mesci_0211.
  Glycerone => Glycerone phosphate. Phosphoenolpyruvate + Glycerone <=> Pyruvate + Glycerone phosphate (R01012, EC 2.7.1.121). Catalysed by phosphoenolpyruvate---glycerone phosphotransferase subunit DhaK: Mesci_0217, Mesci_5316; phosphoenolpyruvate---glycerone phosphotransferase subunit DhaL: Mesci_0212, Mesci_5317; phosphoenolpyruvate---glycerone phosphotransferase subunit DhaM: Mesci_0213.
  D-Glyceraldehyde <=> D-Glycerate. D-Glyceraldehyde + NAD+ + H2O <=> D-Glycerate + NADH + H+ (R01752, EC 1.2.1.3). Catalysed by aldehyde dehydrogenase (NAD+): Mesci_0701, Mesci_2729, Mesci_5394, Mesci_5763.
  D-Glycerate => 2-Phospho-D-glycerate. D-Glycerate + ATP <=> 2-Phospho-D-glycerate + ADP (R08572, EC 2.7.1.165). Catalysed by glycerate 2-kinase: Mesci_0361.
  Acyl-[acyl-carrier protein] => Acyl phosphate. Acyl-[acyl-carrier protein] + Orthophosphate <=> Acyl phosphate + Acyl-carrier protein (R12240, EC 2.3.1.274). Catalysed by phosphate acyltransferase: Mesci_4462.

## Other genes on the map
  Mesci_5983: Ceramide glucosyltransferase [K29114; EC 2.4.1.-]
